MapMan bin: Protein modification > glycosylation > N-linked glycosylation > paucimannosidic N-glycan formation
Species: Punica granatum
Database: MapMan bin assignment (PLAZA 5.0)
Identifier: 18.1.1.7
Parent bin: Protein modification > glycosylation > N-linked glycosylation
Child terms with annotated genes: Protein modification > glycosylation > N-linked glycosylation > paucimannosidic N-glycan formation > beta-N-acetylhexosaminidase (HEXO) (2)

Protein modification > glycosylation > N-linked glycosylation > paucimannosidic N-glycan formation > beta-N-acetylhexosaminidase (HEXO) (2):
- PGR142G2455
- PGR044G1690
